Organism: Spizella passerina. Proteins placed by automatic annotation (unreviewed entries).

Sub-pathway: S-adenosyl-L-methionine from L-methionine
Step 1 of 1: methionine adenosyltransferase (EC 2.5.1.6). Genes: Mat1a (SPIPAS_R07173, A0A852JU75)
  L-methionine + ATP + H2O = S-adenosyl-L-methionine + phosphate + diphosphate [RHEA:21080]

Not placed at a step:
Other members. Genes: Mat2b (SPIPAS_R03914, A0A852JXI9)

Pathway: S-adenosyl-L-methionine biosynthesis (amino-acid biosynthesis) in Spizella passerina.
